N(7)-methylguanine-tRNA biosynthesis in Mycolicibacterium arabiense

Class: tRNA modification. Proteins placed by automatic annotation (unreviewed entries).

Member: tRNA (guanine(46)-N(7))-methyltransferase (EC 2.1.1.33). Genes: trmB (MARA_36390, A0A7I7S169)
  guanosine(46) in tRNA + S-adenosyl-L-methionine = N(7)-methylguanosine(46) in tRNA + S-adenosyl-L-homocysteine [RHEA:42708]
